Organism: Zea mays M162W
Source: MaizeGDB_E2P2_M162W E2P2 pathway table (computationally predicted pathway/genome database)

Reactions in order:
1. a plant soluble heteroglycan + maltose <=> a plant soluble heteroglycan + D-glucopyranose (EC 2.4.1.25)
   enzyme: 4-alpha-glucanotransferase, encoded by Zm00033ab261860, Zm00033ab347940, Zm00033ab349870
2. D-glucopyranose + ATP => D-glucopyranose 6-phosphate + ADP + H+ (EC 2.7.1.1, 2.7.1.2)
   enzyme: hexokinase, encoded by Zm00033ab080530, Zm00033ab118620, Zm00033ab127480, Zm00033ab149410, Zm00033ab162720, Zm00033ab163690, Zm00033ab300810, Zm00033ab302540, Zm00033ab311270, Zm00033ab374880, Zm00033ab384920, Zm00033ab405030, Zm00033ab452010
3. D-glucopyranose 6-phosphate <=> α-D-glucopyranose 1-phosphate (EC 5.4.2.2)
   enzyme: phosphoglucomutase (alpha-D-glucose-1,6-bisphosphate-dependent), encoded by Zm00033ab057790, Zm00033ab169400, Zm00033ab228860, Zm00033ab291550, Zm00033ab291590, Zm00033ab324730, Zm00033ab327620
4. a plant soluble heteroglycan + phosphate => a plant soluble heteroglycan + α-D-glucopyranose 1-phosphate (EC 2.4.1.1)
   enzyme: glycogen phosphorylase, encoded by Zm00033ab060770, Zm00033ab156050
   follows step 1
5. α-D-glucopyranose 1-phosphate + UTP + H+ <=> UDP-α-D-glucose + diphosphate (EC 2.7.7.64, 2.7.7.9)
   enzyme: UTP-monosaccharide-1-phosphate uridylyltransferase, encoded by Zm00033ab228380, Zm00033ab228390, Zm00033ab240040, Zm00033ab251100, Zm00033ab290010
   follows step 3
6. α-D-glucose 6-phosphate <=> β-D-fructofuranose 6-phosphate (EC 5.3.1.9)
   enzyme: glucose-6-phosphate isomerase, encoded by Zm00033ab062370, Zm00033ab106550, Zm00033ab334800, Zm00033ab417030
   follows step 2
7. UDP-α-D-glucose + β-D-fructofuranose 6-phosphate => sucrose 6F-phosphate + UDP + H+ (EC 2.4.1.14)
   enzyme: sucrose-phosphate synthase, encoded by Zm00033ab044740, Zm00033ab151470, Zm00033ab177590, Zm00033ab187490, Zm00033ab248190, Zm00033ab277520, Zm00033ab292380, Zm00033ab330620, Zm00033ab386110, Zm00033ab409170, Zm00033ab454050
   follows step 5
8. sucrose 6F-phosphate + H2O => sucrose + phosphate (EC 3.1.3.24)
   enzyme: sucrose-phosphate phosphatase, encoded by Zm00033ab278480, Zm00033ab372410, Zm00033ab442560

Genes (48): Zm00033ab261860, Zm00033ab347940, Zm00033ab349870, Zm00033ab080530, Zm00033ab118620, Zm00033ab127480, Zm00033ab149410, Zm00033ab162720, Zm00033ab163690, Zm00033ab300810, Zm00033ab302540, Zm00033ab311270, Zm00033ab374880, Zm00033ab384920, Zm00033ab405030, Zm00033ab452010, Zm00033ab057790, Zm00033ab169400, Zm00033ab228860, Zm00033ab291550, Zm00033ab291590, Zm00033ab324730, Zm00033ab327620, Zm00033ab060770, Zm00033ab156050, Zm00033ab228380, Zm00033ab228390, Zm00033ab240040, Zm00033ab251100, Zm00033ab290010, Zm00033ab062370, Zm00033ab106550, Zm00033ab334800, Zm00033ab417030, Zm00033ab044740, Zm00033ab151470, Zm00033ab177590, Zm00033ab187490, Zm00033ab248190, Zm00033ab277520, Zm00033ab292380, Zm00033ab330620, Zm00033ab386110, Zm00033ab409170, Zm00033ab454050, Zm00033ab278480, Zm00033ab372410, Zm00033ab442560

This is the pathway sucrose biosynthesis II

Identifier: PWY-7238
Synonyms: sucrose biosynthesis II (from starch degradation intermediates); sucrose biosynthesis II (plant cytosol)
Pathway class: Sucrose Biosynthesis
Linked pathways: maltose -> TRANS-RXN-239 -> starch degradation II; D-glucopyranose -> starch degradation II -> glucose [in] => glucose [out]
Expected taxonomic range: Viridiplantae
Evidence in the reference record: experimental
References: PMID 16661543, 17080591, 20696445, 14996213, 23393426, 16640603, 16980562

Summary (from the reference record of this pathway):
General Background Sucrose is an important disaccharide in plants and plays a major role in moving carbon through the plant via the phloem from "source" tissues such as photosynthesizing leaves to "sink" tissues such as roots [PMID 23393426]. In the light, triose phosphate, the product of photosynthetic carbon fixation, is transported from the chloroplast into the cytoplasm where it is transformed to hexose phosphate by enzymes of the gluconeogenesis pathway. These hexoses are then used in sucrose biosynthesis. However, as shown in this pathway, sucrose is also produced from the degradation of starch reserves using maltose and β-D-glucopyranose exported from the chloroplast [PMID 23393426]. About This Pathway During starch breakdown in the chloroplast, maltose and β-D-glucopyranose are liberated through a cascade of different enzymatic reactions. maltose can then be transported to the cytosol via MEX1 while β-D-glucopyranose can be transported by pGlcT. In the cytosol, the maltose is used by DPE2 to attach glucosyl units to the poorly defined class of compounds referred to as Soluble HeteroGlycans (SHG). This liberates one glucose directly, but PHS2 can also liberate the deposited glucose from SHG in the form of α-D-glucopyranose 1-phosphate [PMID 16980562, 23393426, 16640603]. This can then be used in a series of reactions shared with the other sucrose biosynthesis pathway. Namely, α-D-glucopyranose 1-phosphate can be converted to UDP-α-D-glucose and then sucrose via a sucrose 6F-phosphate intermediate. Meanwhile, the β-D-glucopyranose derived from starch degradation can be converted to β-D-glucose 6-phosphate vias the activity of cytosolic hexokinase. This product can also then be funneled toward the production of α-D-glucopyranose 1-phosphate via the activity of a phosphoglucomutase. There is another enzyme that can form sucrose - EC 2.4.1.13, sucrose synthase. However, the name of this latter enzyme is misleading, since it has been shown that under most physiological conditions it catalyzes a sucrose cleavage reaction, and is thus involved in sucrose degradation (see sucrose degradation II (sucrose synthase)).
